One subsystem of Oceanobacillus_SEED_model (itsamit/GCM), a genome-scale metabolic model of Oceanobacillus sp. 143: 56 reactions and 75 genes.
The model file names no subsystems; reactions are grouped by the subsystem or pathway that their identifiers have in BiGG, VMH, KEGG or MetaCyc, so a group may be only a fragment of its pathway.

1. ATP:CMP phosphotransferase, EC 2.7.4.14, 2.7.4.25
   ATP + CMP + H+ <=> ADP + CDP  (cytosol_0)
   Genes: fig|6666666.1000604.peg.3415

2. 2'-Deoxycytidine diphosphate:oxidized-thioredoxin 2'-oxidoreductase, EC 1.17.4.1
   CDP + trdrd => H2O + dCDP + trdox  (cytosol_0)
   Genes: fig|6666666.1000604.peg.5993 or fig|6666666.1000604.peg.5992 or fig|6666666.1000604.peg.5996

3. ATP dCDP phosphotransferase, EC 2.7.4.6
   ATP + dCDP <=> ADP + dCTP  (cytosol_0)
   Genes: fig|6666666.1000604.peg.3398

4. dCTP aminohydrolase (dUMP-forming), EC 3.5.4.30
   2 H2O + dCTP <=> PPi + NH3 + H+ + dUMP  (cytosol_0)
   Genes: fig|6666666.1000604.peg.3349

5. ATP:deoxyuridine 5'-phosphotransferase, EC 2.7.1.21
   ATP + Deoxyuridine <=> ADP + H+ + dUMP  (cytosol_0)
   Genes: fig|6666666.1000604.peg.5808

6. ATP dUMP phosphotransferase, EC 2.7.4.4, 2.7.4.9
   ATP + H+ + dUMP <=> ADP + dUDP  (cytosol_0)
   Genes: fig|6666666.1000604.peg.2978 or fig|6666666.1000604.peg.2833

7. ATP dUDP phosphotransferase, EC 2.7.4.6
   ATP + dUDP <=> ADP + dUTP  (cytosol_0)
   Genes: fig|6666666.1000604.peg.3398

8. dUTP nucleotidohydrolase, EC 3.6.1.19, 3.6.1.23
   H2O + dUTP => PPi + 2 H+ + dUMP  (cytosol_0)
   Genes: fig|6666666.1000604.peg.3938 or fig|6666666.1000604.peg.2284 or fig|6666666.1000604.peg.2283 or fig|6666666.1000604.peg.2285 or fig|6666666.1000604.peg.490

9. 2 Deoxyuridine 5 monophosphate phosphohydrolase, EC 3.1.3.5
   H2O + dUMP => Phosphate + Deoxyuridine  (cytosol_0)
   Genes: fig|6666666.1000604.peg.6401 or fig|6666666.1000604.peg.5727 or fig|6666666.1000604.peg.5728

10. deoxyuridine:orthophosphate 2-deoxy-D-ribosyltransferase, EC 2.4.2.1, 2.4.2.23, 2.4.2.3
   Phosphate + Deoxyuridine <=> Uracil + deoxyribose-1-phosphate  (cytosol_0)
   Genes: fig|6666666.1000604.peg.3483 or fig|6666666.1000604.peg.4328 or fig|6666666.1000604.peg.4326 or fig|6666666.1000604.peg.4327 or fig|6666666.1000604.peg.3481 or fig|6666666.1000604.peg.3482

11. 5,6-Dihydrouracil:NAD+ oxidoreductase, EC 1.3.1.1
   NAD + Hydrouracil <=> NADH + H+ + Uracil  (cytosol_0)
   Genes: fig|6666666.1000604.peg.3390 or fig|6666666.1000604.peg.3389

12. uracil hydro lyase adding D ribose 5 phosphatepseudouridine 5 phosphate forming, EC 3.2.-.-, 4.2.1.70
   Uracil + ribose-5-phosphate => H2O + Pseudouridine  (cytosol_0)
   Genes: ((fig|6666666.1000604.peg.3005 or fig|6666666.1000604.peg.3003) and unknown genes and fig|6666666.1000604.peg.2405 and unknown genes

13. UMP diphosphate phospho alpha D ribosyltransferase, EC 2.4.2.9
   Uracil + PRPP => PPi + H+ + UMP  (cytosol_0)
   Genes: (fig|6666666.1000604.peg.5791 or fig|6666666.1000604.peg.5790) and fig|6666666.1000604.peg.2802

14. Uridine 5'-monophosphate phosphohydrolase, EC 3.1.3.5
   H2O + UMP => Phosphate + Uridine  (cytosol_0)
   Genes: fig|6666666.1000604.peg.5727 or fig|6666666.1000604.peg.6401 or fig|6666666.1000604.peg.5728

15. Uridine phosphate alpha D ribosyltransferase, EC 2.4.2.2, 2.4.2.3
   Phosphate + Uridine <=> Uracil + Ribose  (cytosol_0)
   Genes: fig|6666666.1000604.peg.3482 or fig|6666666.1000604.peg.3481

16. Cytidine:orthophosphate alpha-D-ribosyltransferase, EC 2.4.2.2
   Phosphate + Cytidine <=> Cytosine + Ribose  (cytosol_0)
   Genes: fig|6666666.1000604.peg.3482 or fig|6666666.1000604.peg.3481

17. Cytosine aminohydrolase, EC 3.5.4.1
   H2O + H+ + Cytosine => NH3 + Uracil  (cytosol_0)
   Genes: fig|6666666.1000604.peg.6365 or fig|6666666.1000604.peg.6366

18. GTP:uridine 5'-phosphotransferase, EC 2.7.1.48
   GTP + Uridine <=> GDP + H+ + UMP  (cytosol_0)
   Genes: fig|6666666.1000604.peg.3760 or fig|6666666.1000604.peg.3761

19. ATP UMP phosphotransferase, EC 2.7.4.14, 2.7.4.22, 2.7.4.4
   ATP + H+ + UMP <=> ADP + UDP  (cytosol_0)
   Genes: fig|6666666.1000604.peg.2978 or fig|6666666.1000604.peg.190 or fig|6666666.1000604.peg.2833

20. ATP:uridine 5'-phosphotransferase, EC 2.7.1.48
   ATP + Uridine <=> ADP + H+ + UMP  (cytosol_0)
   Genes: fig|6666666.1000604.peg.3760 or fig|6666666.1000604.peg.3761

21. ITP:uridine 5'-phosphotransferase, EC 2.7.1.48
   ITP + Uridine <=> H+ + IDP + UMP  (cytosol_0)
   Genes: fig|6666666.1000604.peg.3761 or fig|6666666.1000604.peg.3760

22. ITP:cytidine 5'-phosphotransferase, EC 2.7.1.48
   ITP + Cytidine <=> CMP + H+ + IDP  (cytosol_0)
   Genes: fig|6666666.1000604.peg.3415

23. 5,10-Methylenetetrahydrofolate:dUMP C-methyltransferase, EC 2.1.1.45
   5-10-Methylenetetrahydrofolate + dUMP => dTMP + Dihydrofolate  (cytosol_0)
   Genes: fig|6666666.1000604.peg.3339

24. Thymidylate 5'-phosphohydrolase, EC 3.1.3.35, 3.1.3.5
   H2O + dTMP => Phosphate + Thymidine  (cytosol_0)
   Genes: fig|6666666.1000604.peg.5728 or fig|6666666.1000604.peg.5727 or fig|6666666.1000604.peg.6401

25. ATP:thymidine 5'-phosphotransferase, EC 2.7.1.21
   ATP + Thymidine <=> ADP + H+ + dTMP  (cytosol_0)
   Genes: fig|6666666.1000604.peg.5808

26. ATP:dTMP phosphotransferase, EC 2.7.4.12, 2.7.4.13, 2.7.4.9
   ATP + H+ + dTMP <=> ADP + dTDP  (cytosol_0)
   Genes: fig|6666666.1000604.peg.46

27. ATP dTDP phosphotransferase, EC 2.7.4.6
   ATP + dTDP <=> ADP + TTP  (cytosol_0)
   Genes: fig|6666666.1000604.peg.3398

28. ATP dCMP phosphotransferase, EC 2.7.4.14, 2.7.4.25
   ATP + H+ + dCMP <=> ADP + dCDP  (cytosol_0)
   Genes: fig|6666666.1000604.peg.3415

29. NADPH oxidized thioredoxin oxidoreductase, EC 1.6.4.5, 1.8.1.9
   NADPH + H+ + trdox <=> NADP + trdrd  (cytosol_0)
   Genes: fig|6666666.1000604.peg.595 or fig|6666666.1000604.peg.4555 or fig|6666666.1000604.peg.4336 or fig|6666666.1000604.peg.1110 or fig|6666666.1000604.peg.4337 or fig|6666666.1000604.peg.1111

30. 2 Deoxyuridine 5 diphosphate oxidized thioredoxin 2 oxidoreductase, EC 1.17.4.1
   UDP + trdrd => H2O + dUDP + trdox  (cytosol_0)
   Genes: fig|6666666.1000604.peg.5993 or fig|6666666.1000604.peg.5992 or fig|6666666.1000604.peg.5996

31. ATP CDP phosphotransferase, EC 2.7.4.6
   ATP + CDP <=> ADP + CTP  (cytosol_0)
   Genes: fig|6666666.1000604.peg.3398

32. UTP:ammonia ligase(ADP-forming), EC 6.3.4.2
   ATP + NH3 + UTP <=> ADP + Phosphate + CTP + 2 H+  (cytosol_0)
   Genes: fig|6666666.1000604.peg.5820 or fig|6666666.1000604.peg.5819 or fig|6666666.1000604.peg.6115 or fig|6666666.1000604.peg.6116

33. (S)-Dihydroorotate amidohydrolase, EC 3.5.2.3
   H2O + S-Dihydroorotate <=> H+ + N-Carbamoyl-L-aspartate  (cytosol_0)
   Genes: fig|6666666.1000604.peg.2806 or fig|6666666.1000604.peg.2805

34. 2',3'-Cyclic CMP 3'-nucleotidohydrolase, EC 3.1.4.16
   H2O + 2',3'-Cyclic => H+ + 3'-CMP  (cytosol_0)
   Genes: fig|6666666.1000604.peg.913 or fig|6666666.1000604.peg.912 or fig|6666666.1000604.peg.914

35. Cytidine-5'-monophosphate phosphohydrolase, EC 3.1.3.5, 3.1.3.91
   H2O + CMP => Phosphate + Cytidine  (cytosol_0)
   Genes: fig|6666666.1000604.peg.5728 or fig|6666666.1000604.peg.5727 or fig|6666666.1000604.peg.6401

36. GTP:cytidine 5'-phosphotransferase, EC 2.7.1.-, 2.7.1.48
   GTP + Cytidine <=> GDP + CMP + H+  (cytosol_0)
   Genes: fig|6666666.1000604.peg.3761 or fig|6666666.1000604.peg.3760

37. ATP:cytidine 5'-phosphotransferase, EC 2.7.1.-, 2.7.1.213, 2.7.1.48
   ATP + Cytidine <=> ADP + CMP + H+  (cytosol_0)
   Genes: fig|6666666.1000604.peg.3760 or fig|6666666.1000604.peg.3761

38. UTP:cytidine 5'-phosphotransferase, EC 2.7.1.48
   UTP + Cytidine <=> UDP + CMP + H+  (cytosol_0)
   Genes: fig|6666666.1000604.peg.3760 or fig|6666666.1000604.peg.3761

39. Cytidine aminohydrolase, EC 3.5.4.5
   H2O + H+ + Cytidine => NH3 + Uridine  (cytosol_0)
   Genes: fig|6666666.1000604.peg.3349 or fig|6666666.1000604.peg.3543

40. 2',3'-Cyclic UMP 3'-nucleotidohydrolase, EC 3.1.4.16
   H2O + 2',3'-Cyclic => H+ + 3'-UMP  (cytosol_0)
   Genes: fig|6666666.1000604.peg.912 or fig|6666666.1000604.peg.914 or fig|6666666.1000604.peg.913

41. 5-Methylcytosine aminohydrolase, EC 3.5.4.1
   H2O + H+ + 5-Methylcytosine => NH3 + Thymine  (cytosol_0)
   Genes: fig|6666666.1000604.peg.6366 or fig|6666666.1000604.peg.6365

42. 5,6-Dihydrothymine:NAD+ oxidoreductase, EC 1.3.1.1
   NAD + Dihydrothymine <=> NADH + H+ + Thymine  (cytosol_0)
   Genes: fig|6666666.1000604.peg.3389 or fig|6666666.1000604.peg.3390

43. P1 P4 bis5 uridyl tetraphosphate uridylohydrolase, EC 3.6.1.17
   H2O + UppppU => UTP + H+ + UMP  (cytosol_0)
   Genes: fig|6666666.1000604.peg.2406 or fig|6666666.1000604.peg.2407

44. UTP L glutamine amido ligase ADP forming, EC 6.3.4.2
   H2O + ATP + L-Glutamine + UTP => ADP + Phosphate + L-Glutamate + CTP + 2 H+  (cytosol_0)
   Genes: fig|6666666.1000604.peg.5819 or fig|6666666.1000604.peg.5820 or fig|6666666.1000604.peg.6115 or fig|6666666.1000604.peg.6116

45. ATP UDP phosphotransferase, EC 2.7.4.6
   ATP + UDP <=> ADP + UTP  (cytosol_0)
   Genes: fig|6666666.1000604.peg.3398

46. hydrogen carbonate L glutamine amido ligase ADP forming carbamate phosphorylating, EC 6.3.5.5
   H2O + 2 ATP + L-Glutamine + H2CO3 => 2 ADP + Phosphate + L-Glutamate + 2 H+ + Carbamoylphosphate  (cytosol_0)
   Genes: (fig|6666666.1000604.peg.2808 or fig|6666666.1000604.peg.2135 or fig|6666666.1000604.peg.2810 or fig|6666666.1000604.peg.2136 or fig|6666666.1000604.peg.2134 or fig|6666666.1000604.peg.2138 or fig|6666666.1000604.peg.2137 or fig|6666666.1000604.peg.2811 or fig|6666666.1000604.peg.2809) and fig|6666666.1000604.peg.2807

47. Carbamoyl-phosphate:L-aspartate carbamoyltransferase, EC 2.1.3.2
   L-Aspartate + Carbamoylphosphate => Phosphate + H+ + N-Carbamoyl-L-aspartate  (cytosol_0)
   Genes: fig|6666666.1000604.peg.2803 or fig|6666666.1000604.peg.2804

48. 5,6-Dihydrouracil amidohydrolase, EC 3.5.2.2
   H2O + Hydrouracil => H+ + 3-Ureidopropanoate  (cytosol_0)
   Genes: fig|6666666.1000604.peg.6379 or fig|6666666.1000604.peg.6380

49. 5,6-Dihydrothymine amidohydrolase, EC 3.5.2.2
   H2O + Dihydrothymine => H+ + 3-Ureidoisobutyrate  (cytosol_0)
   Genes: fig|6666666.1000604.peg.6379 or fig|6666666.1000604.peg.6380

50. S dihydroorotate fumarate oxidoreductase, EC 1.3.3.1, 1.3.98.1
   O2 + S-Dihydroorotate => Orotate + H2O2  (cytosol_0)
   Genes: unknown gene

51. Orotidine 5 phosphate diphosphate phospho alpha D ribosyl transferase, EC 2.4.2.10
   PRPP + Orotate => PPi + H+ + Orotidylic  (cytosol_0)
   Genes: fig|6666666.1000604.peg.2815 or fig|6666666.1000604.peg.1244

52. orotidine 5 phosphate carboxy lyase UMP forming, EC 4.1.1.23
   H+ + Orotidylic => CO2 + UMP  (cytosol_0)
   Genes: fig|6666666.1000604.peg.2814

53. 2'-Deoxycytidine 5'-monophosphate phosphohydrolase, EC 3.1.3.-, 3.1.3.5
   H2O + dCMP => Phosphate + Deoxycytidine  (cytosol_0)
   Genes: fig|6666666.1000604.peg.5727 or fig|6666666.1000604.peg.6401 or fig|6666666.1000604.peg.5728

54. ATP:deoxycitidine 5'-phosphotransferase, EC 2.7.1.145, 2.7.1.74
   ATP + Deoxycytidine <=> ADP + H+ + dCMP  (cytosol_0)
   Genes: fig|6666666.1000604.peg.21

55. dCMP aminohydrolase, EC 3.5.4.12
   H2O + H+ + dCMP => NH3 + dUMP  (cytosol_0)
   Genes: fig|6666666.1000604.peg.3703

56. Deoxycytidine aminohydrolase, EC 3.5.4.14, 3.5.4.5
   H2O + H+ + Deoxycytidine => NH3 + Deoxyuridine  (cytosol_0)
   Genes: fig|6666666.1000604.peg.3349 or fig|6666666.1000604.peg.3543

Subsystem: Pyrimidine metabolism